A KEGG organism pathway
Organism: Synechocystis sp. PCC 6803 (Prokaryotes > Bacteria > Cyanobacteriota > Synechocystis)
Projected from a reference pathway through KEGG orthologs, so not all of it need apply to this organism.

Genes
  nth (slr1822): endonuclease III [K10773; EC 3.2.2.-, 4.2.99.18]
  mutM (slr1689): formamidopyrimidine-DNA glycosylase [K10563; EC 3.2.2.23, 4.2.99.18]
  slr0231: unknown protein [K01247; EC 3.2.2.21]
  xthA (sll1854): exodeoxyribonuclease III [K01142; EC 3.1.11.2]
  polA (slr0707): DNA polymerase I [K02335; EC 2.7.7.7]
  recJ (sll1354): single-strand-DNA-specific exonuclease; RecJ [K07462; EC 3.1.-.-]
  lig (sll1209): DNA ligase [K01972; EC 6.5.1.2]

The pathway described above: Base excision repair - Synechocystis sp. PCC 6803
KEGG pathway syn03410
Class: Genetic Information Processing > Replication and repair

Base excision repair (BER) is the predominant DNA damage repair pathway for the processing of small base lesions, derived from oxidation and alkylation damages. BER is normally defined as DNA repair initiated by lesion-specific DNA glycosylases and completed by either of the two sub-pathways: short-patch BER where only one nucleotide is replaced and long-patch BER where 2-13 nucleotides are replaced. Each sub-pathway of BER relies on the formation of protein complexes that assemble at the site of the DNA lesion and facilitate repair in a coordinated fashion. This process of complex formation appears to provide an increase in specificity and efficiency to the BER pathway, thereby facilitating the maintenance of genome integrity by preventing the accumulation of highly toxic repair intermediates.
